Organism: Tsukamurella paurometabola DSM 20162. Proteins placed by automatic annotation (unreviewed entries).

Sub-pathway: GMP from XMP (L-Gln route)
Step 1 of 1: GMP synthase (glutamine-hydrolyzing) (EC 6.3.5.2). Genes: guaA (Tpau_0910, D5UUH3)
  XMP + L-glutamine + ATP + H2O = GMP + L-glutamate + AMP + diphosphate + 2 H(+) [RHEA:11680]

Pathway: GMP biosynthesis (purine metabolism) in Tsukamurella paurometabola DSM 20162.
